folate polyglutamylation

Organism: Panicum hallii
Source: PhalliiCyc enzyme list, placed on PMN pathways by enzyme name (computationally predicted pathway/genome database)

Steps:
1. a tetrahydrofolate + ATP + formate <=> an N10-formyltetrahydrofolate + ADP + phosphate (EC 6.3.4.3; FORMATETHFLIG-RXN)
   enzyme: formate:tetrahydropteroylpolyglutamate ligase, encoded by Pahal.2G284400
2. an N10-formyltetrahydrofolate + L-glutamate + ATP => an N10-formyltetrahydrofolate + ADP + phosphate (EC 6.3.2.17; FORMYLTHFGLUSYNTH-RXN)
   enzyme: 10-formyl-tetrahydrofolylpolyglutamate synthetase, encoded by Pahal.9G635300, Pahal.9G197700
3. L-serine + a tetrahydrofolate <=> glycine + a 5,10-methylenetetrahydrofolate + H2O (EC 2.1.2.1; GLYOHMETRANS-RXN)
   enzyme: 5,10-methylenetetrahydrofolate:glycine hydroxymethyltransferase, encoded by Pahal.5G396300, Pahal.5G072700, Pahal.8G159300, Pahal.3G408800, Pahal.9G095400, Pahal.6G203900
4. a 5,10-methylenetetrahydrofolate + L-glutamate + ATP => a 5,10-methylenetetrahydrofolate + ADP + phosphate (EC 6.3.2.17; RXN0-2921)
   no enzyme is linked to this step in the database
5. a tetrahydrofolate + L-glutamate + ATP => a tetrahydrofolate + ADP + phosphate (EC 6.3.2.17; FOLYLPOLYGLUTAMATESYNTH-RXN)
   enzyme: folylpoly-alpha-glutamate synthetase, encoded by Pahal.9G635300, Pahal.9G197700

Genes (9): Pahal.2G284400, Pahal.9G635300, Pahal.9G197700, Pahal.5G396300, Pahal.5G072700, Pahal.8G159300, Pahal.3G408800, Pahal.9G095400, Pahal.6G203900

Identifier: PWY-2161
Pathway class: Folate Biosynthesis
Evidence in the reference record: experimental

Summary (from the reference record of this pathway):
General background: Folates act as carriers of one-carbon units in bacterial, mammalian and plant tissues and have been found central to the biosynthesis of various elemental compounds, including glycine, methionine, formylmethionine, thymidylate, pantothenate and purine nucleotides [PMID 11337394]. Polyglutamylation of folates up to seven glutamates appears to be crucial since the turnover rate of those compounds is markedly increased [PMID 9190084] and meets the high demands for folates as observed in plants [PMID 11960743]. The turnover of polyglutamylated folates is realized in various pathways (see folate polyglutamylation II) ensuring the recycling and interconversion of those at high costs produced metabolites. The broad variety of folates biosynthesized in tetrahydrofolate biosynthesis II or folate transformations II form the substrates for the polyglutamylation (this pathway) and the pathway transforming the various folate species (see folate transformations I). About the pathway: Polyglutamylation probably takes place after the reduction step of dihydrofoalate to tetrahydrofolate inclusive the subsequent conversion of related derivatives. The addition of glutamate residues to folate occurs via γ-carboxy-links that represent a specific bond which cannot be cleaved by peptidases or proteases specific for α-carboxyl-linked peptide bonds and require the catalytic specificity of gamma-glutamyl hydrolase. The serine hydroxymethyltransferase converts 5,10-methylene-THF to tetrahydrofolate and possesses also a second catalytic activity converting 5,10-methenyl-tetrahydrofolate to 5-formyl-tetrahydrofolate in the presence of glycine [PMID 2201683] [PMID 1536856]. In the next reaction(s) folylpolyglutamate synthase catalyzes the stepwise formation of polyglutamates from various folates [PMID 11752472] which range from terahydrofolate polyglutamates over N10formyl-tetrahydrofolates to 5,10-methylene-tetrahydrofolates. The intermediary step of the reversible formation of N10formyl-tetrahydrofolate from tetrahydrofolate is carried out by formate-tetrahydrofolate ligase (syn. 10-formyl-THF synthetase) which has been demonstrated to possess a monofunctional activity in plants in contrast to the trifunctional complex in other eucaryotes [PMID 1644815] [PMID 12668769].
